Organism: Legionella wadsworthii. Proteins placed by automatic annotation (unreviewed entries).

Member: anhydro-N-acetylmuramic acid kinase (EC 2.7.1.170). Genes: anmK (NCTC11532_01629, A0A378LRM1)
  1,6-anhydro-N-acetyl-beta-muramate + ATP + H2O = N-acetyl-D-muramate 6-phosphate + ADP + H(+) [RHEA:24952]

Pathway: 1,6-anhydro-N-acetylmuramate degradation (amino-sugar metabolism) in Legionella wadsworthii.
